L-threonine degradation via propanoate pathway in Lentibacillus amyloliquefaciens

Class: Amino-acid degradation. Proteins placed by automatic annotation (unreviewed entries).

Sub-pathway: propanoate from L-threonine
Step 1 of 4: threonine ammonia-lyase (EC 4.3.1.19). Genes: AOX59_17630 (A0A0U4FY50)
  L-threonine = 2-oxobutanoate + NH4(+) [RHEA:22108]
